# Biotin metabolism - Ferrigenium kumadai
KEGG pathway fku00780
Organism: Ferrigenium kumadai (Prokaryotes > Bacteria > Betaproteobacteria > Ferrigenium)
Derived from the reference map by orthology, which does not show that the pathway is active here.
Class: Metabolism > Metabolism of cofactors and vitamins

Biotin (vitamin H or vitamin B7) is the essential cofactor of biotin-dependent carboxylases, such as pyruvate carboxylase and acetyl-CoA carboxylase. Mammals cannot synthesize biotin, while in bacteria, fungi, and plants it is synthesized from pimelate thioester through different pathways. In E. coli and many organisms, pimelate thioester is derived from malonyl-ACP. The pathway starts with the methylation to malonyl-ACP methyl ester, followed by the fatty acid chain elongation cycle to form pimeloyl-ACP methyl ester, which is then demethylated to form pimeloyl-ACP. Pimeloyl-ACP is converted to biotin through the final four steps in the biotin bicyclic ring assembly, which are conserved among biotin-producing organisms. In B. subtilis, biotin is derived from pimeloyl-ACP formed by oxidative cleavage of long-chain acyl-ACPs. Some bacteria synthesize biotin from pimeloyl-CoA derived from pimelate. Biotin is covalently attached to biotin-dependent carboxylase by biotin protein ligase, also known as holocarboxylase synthase in mammals, to form an active holocarboxylase. After degradation of the biotinylated carboxylase into biocytin, it is further degraded by biotinidase to release free biotin, which is recycled in holocarboxylase synthesis. Biotin is catabolized by beta-oxidation of the valeric acid side chain or oxidation of sulfur in the heterocyclic ring.

Pimeloyl-ACP biosynthesis, BioC-BioH pathway, malonyl-ACP => pimeloyl-ACP (module M00572, complete in this genome)
(1) Malonyl-[acyl-carrier protein] => Malonyl-[acp] methyl ester. S-Adenosyl-L-methionine + Malonyl-[acyl-carrier protein] <=> S-Adenosyl-L-homocysteine + Malonyl-[acp] methyl ester (R09543, EC 2.1.1.197). Catalysed by malonyl-CoA O-methyltransferase: bioC (FGKAn22_03560).
(2) Malonyl-[acp] methyl ester => 3-Ketoglutaryl-[acp] methyl ester. Malonyl-[acp] methyl ester + Malonyl-[acyl-carrier protein] <=> 3-Ketoglutaryl-[acp] methyl ester + CO2 + Acyl-carrier protein (R10115, EC 2.3.1.179). Catalysed by 3-oxoacyl-[acyl-carrier-protein] synthase II: FGKAn22_02680, fabF (FGKAn22_12830).
(3) 3-Ketoglutaryl-[acp] methyl ester => 3-Hydroxyglutaryl-[acp] methyl ester. 3-Ketoglutaryl-[acp] methyl ester + NADPH + H+ <=> 3-Hydroxyglutaryl-[acp] methyl ester + NADP+ (R10116, EC 1.1.1.100). Catalysed by 3-oxoacyl-[acyl-carrier protein] reductase: fabG (FGKAn22_12920).
(4) 3-Hydroxyglutaryl-[acp] methyl ester => Enoylglutaryl-[acp] methyl ester. 3-Hydroxyglutaryl-[acp] methyl ester <=> Enoylglutaryl-[acp] methyl ester + H2O (R10117, EC 4.2.1.59). Catalysed by 3-hydroxyacyl-[acyl-carrier-protein] dehydratase: fabZ (FGKAn22_12010).
(5) Enoylglutaryl-[acp] methyl ester => Glutaryl-[acp] methyl ester. Enoylglutaryl-[acp] methyl ester + NADPH + H+ <=> Glutaryl-[acp] methyl ester + NADP+ (R10118, EC 1.3.1.10). Catalysed by enoyl-[acyl-carrier protein] reductase I: fabI (FGKAn22_13450).
(6) Glutaryl-[acp] methyl ester => 3-Ketopimeloyl-[acp] methyl ester. Glutaryl-[acp] methyl ester + Malonyl-[acyl-carrier protein] <=> 3-Ketopimeloyl-[acp] methyl ester + CO2 + Acyl-carrier protein (R10119, EC 2.3.1.179). Catalysed by 3-oxoacyl-[acyl-carrier-protein] synthase II: FGKAn22_02680, fabF.
(7) 3-Ketopimeloyl-[acp] methyl ester => 3-Hydroxypimeloyl-[acp] methyl ester. 3-Ketopimeloyl-[acp] methyl ester + NADPH + H+ <=> 3-Hydroxypimeloyl-[acp] methyl ester + NADP+ (R10120, EC 1.1.1.100). Catalysed by 3-oxoacyl-[acyl-carrier protein] reductase: fabG.
(8) 3-Hydroxypimeloyl-[acp] methyl ester => Enoylpimeloyl-[acp] methyl ester. 3-Hydroxypimeloyl-[acp] methyl ester <=> Enoylpimeloyl-[acp] methyl ester + H2O (R10121, EC 4.2.1.59). Catalysed by 3-hydroxyacyl-[acyl-carrier-protein] dehydratase: fabZ.
(9) Enoylpimeloyl-[acp] methyl ester => Pimeloyl-[acyl-carrier protein] methyl ester. Enoylpimeloyl-[acp] methyl ester + NADPH + H+ <=> Pimeloyl-[acyl-carrier protein] methyl ester + NADP+ (R10122, EC 1.3.1.10). Catalysed by enoyl-[acyl-carrier protein] reductase I: fabI.
(10) Pimeloyl-[acyl-carrier protein] methyl ester => Pimeloyl-[acyl-carrier protein]. Pimeloyl-[acyl-carrier protein] methyl ester + H2O <=> Pimeloyl-[acyl-carrier protein] + Methanol (R09725, EC 3.1.1.85). Catalysed by pimeloyl-[acyl-carrier protein] methyl ester esterase: bioH_1 (FGKAn22_03550).

Biotin biosynthesis, pimeloyl-ACP/CoA => biotin (module M00123, complete in this genome)
(1) Pimeloyl-[acyl-carrier protein] => 8-Amino-7-oxononanoate. Pimeloyl-[acyl-carrier protein] + L-Alanine <=> 8-Amino-7-oxononanoate + Acyl-carrier protein + CO2 (R10124, EC 2.3.1.47). Catalysed by 8-amino-7-oxononanoate synthase: bioF (FGKAn22_03540).
(2) New starting compound: Pimeloyl-CoA => 8-Amino-7-oxononanoate. Pimeloyl-CoA + L-Alanine <=> 8-Amino-7-oxononanoate + CoA + CO2 (R03210, EC 2.3.1.47). Catalysed by 8-amino-7-oxononanoate synthase: bioF.
(3) 8-Amino-7-oxononanoate => 7,8-Diaminononanoate. S-Adenosyl-L-methionine + 8-Amino-7-oxononanoate <=> S-Adenosyl-4-methylthio-2-oxobutanoate + 7,8-Diaminononanoate (R03231, EC 2.6.1.62). Catalysed by adenosylmethionine---8-amino-7-oxononanoate aminotransferase: bioA (FGKAn22_02190).
(4) 7,8-Diaminononanoate => Dethiobiotin. ATP + 7,8-Diaminononanoate + CO2 <=> ADP + Orthophosphate + Dethiobiotin (R03182, EC 6.3.3.3). Catalysed by dethiobiotin synthetase: bioD (FGKAn22_03570).
(5) Dethiobiotin => Biotin. Dethiobiotin + Sulfur donor + 2 S-Adenosyl-L-methionine + 2 e- + 2 H+ <=> Biotin + 2 L-Methionine + 2 5'-Deoxyadenosine (R01078, EC 2.8.1.6). Catalysed by biotin synthase: bioB (FGKAn22_03530).

Further reactions
* 8-Amino-7-(carboxyamino)nonanoate => Dethiobiotin. 8-Amino-7-(carboxyamino)nonanoate + ATP <=> Dethiobiotin + ADP + Orthophosphate (R12934, EC 6.3.3.3). Catalysed by dethiobiotin synthetase: bioD.
* Biotin => Biotinyl-5'-AMP. ATP + Biotin <=> Diphosphate + Biotinyl-5'-AMP (R01074, EC 6.3.4.15). Catalysed by BirA family transcriptional regulator, biotin operon repressor / biotin---[acetyl-CoA-carboxylase] ligase: birA (FGKAn22_19850).
* Biotinyl-5'-AMP => Holo-[carboxylase]. Biotinyl-5'-AMP + Apo-[carboxylase] <=> AMP + Holo-[carboxylase] (R05145, EC 6.3.4.15). Catalysed by BirA family transcriptional regulator, biotin operon repressor / biotin---[acetyl-CoA-carboxylase] ligase: birA.

Compounds on the reference map, across all species
L-Lysine; Urea; Biotin; 7,8-Diaminononanoate; Pimeloyl-CoA; 8-Amino-7-oxononanoate; Malonyl-[acyl-carrier protein]; Biotinyl-CoA; Dethiobiotin; Pimelate; Biocytin; Biotinyl-5'-AMP; Holo-[carboxylase]; Malonyl-[acp] methyl ester; Pimeloyl-[acyl-carrier protein]; Pimeloyl-[acyl-carrier protein] methyl ester; 3-Ketoglutaryl-[acp] methyl ester; 3-Hydroxyglutaryl-[acp] methyl ester; Enoylglutaryl-[acp] methyl ester; Glutaryl-[acp] methyl ester; 3-Ketopimeloyl-[acp] methyl ester; 3-Hydroxypimeloyl-[acp] methyl ester; Enoylpimeloyl-[acp] methyl ester; Bisnorbiotin; Tetranorbiotin; Biotin sulfoxide; Biotin sulfone; Long-chain acyl-[acyl-carrier protein]; 8-Amino-7-(carboxyamino)nonanoate

Modules complete in this genome
* Biotin biosynthesis, pimeloyl-ACP/CoA => biotin (M00123)
* Pimeloyl-ACP biosynthesis, BioC-BioH pathway, malonyl-ACP => pimeloyl-ACP (M00572)

Related pathways
* Fatty acid biosynthesis; Lysine degradation
